49283.16 (emmamglass/ProbioticsAndWomensHealth): Glycine, serine and threonine metabolism
Organism: Paenibacillus thiaminolyticus
31 reactions and 59 genes.
The model file names no subsystems; reactions are grouped by the subsystem or pathway that their identifiers have in BiGG, VMH, KEGG or MetaCyc, so a group may be only a fragment of its pathway.
Identifiers like ppy:PPE_03651 are KEGG genes, often of other species, which seem to stand in for this genome's matching genes.

reaction | equation | compartment | EC | gene rule | PMID
rxn38153_c: ATP:L-homoserine O-phosphotransferase | L-Homoserine + ATP -> O-Phospho-L-homoserine + ADP + H+ | cytosol | 2.7.1.39 | ppy:PPE_03651 or hadh:FRZ61_07890 or pvd:CFBP1590_0153 or age:AA314_07305 or mph:MLP_05920 or pyg:AWM70_02510 or rhi:NGR_c05340 or pbk:Back11_24280 | -
rxn31088_c: O-Phospho-L-homoserine phospho-lyase (adding water) | H2O + O-Phospho-L-homoserine -> L-Threonine + Phosphate | cytosol | 4.2.3.1, 4.2.99.2 | tsl:A3L11_05310 or pow:IJ21_16060 | -
rxn30143_c: L-serine dehydratase | L-Threonine -> NH3 + 2-Oxobutyrate | cytosol | 4.3.1.19 | paih:ASL14_07775 | -
rxn35214_c: Threonine Aldolase | L-Threonine <-> Glycine + Acetaldehyde | cytosol | 4.1.2.5 | bbe:BBR47_51890 | -
rxn30384_c: Glycine-Cleavage Complex (Lipoylprotein), Mitochondrial | Glycine + H+ + Lipoylprotein <-> S-Aminomethyldihydrolipoylprotein + CO2 | cytosol | 1.4.4.2 | pbj:VN24_05280 or gym:GYMC10_3646 | -
rxn06600_c: S-Aminomethyldihydrolipoylprotein:(6S)-Tetrahydrofolate Aminomethyltransferase (Ammonia-Forming) | Tetrahydrofolate + S-Aminomethyldihydrolipoylprotein <-> NH3 + 5-10-Methylenetetrahydrofolate + Dihydrolipolprotein | cytosol | 2.1.2.10 | pbj:VN24_05275 | -
rxn38130_c: 5,10-Methylenetetrahydrofolate:glycine hydroxymethyltransferase | L-Serine + Tetrahydrofolate <-> H2O + Glycine + 5-10-Methylenetetrahydrofolate | cytosol | 2.1.2.1 | pvo:PVOR_32046 or rgl:CS053_14505 | -
rxn35211_c: Acetyl-Coa:Glycine C-Acetyltransferase | Acetyl-CoA + Glycine <-> L-2-Amino-acetoacetate + CoA | cytosol | 2.3.1.29 | pchi:PC41400_07575 | -
rxn33043_c: L-Threonine:NAD+ oxidoreductase | NAD + L-Threonine <-> NADH + H+ + L-2-Amino-acetoacetate | cytosol | 1.1.1.103 | pchi:PC41400_07580 | -
rxn35212_c: Glycine Transaminase | L-Glutamate + Glyoxalate <-> 2-Oxoglutarate + Glycine | cytosol | 2.6.1.4, 2.6.1.44 | gym:GYMC10_0624 | -
rxn04786_c: L-2,4-diaminobutyrate:2-oxoglutarate 4-aminotransferase | L-Glutamate + L-Aspartate4-semialdehyde <-> L-2,4-Diaminobutyrate + 2-Oxoglutarate | cytosol | 2.6.1.-, 2.6.1.76 | scu:SCE1572_25070 or keb:GXN75_13275 or paih:ASL14_15800 | -
rxn07840_c: rxn07840 | O2 + 2-Oxoglutarate + Ectoine -> 5-Hydroxyectoine + CO2 + Succinate | cytosol | 1.14.11.-, 1.14.11.55 | pnp:IJ22_35870 | -
rxn20630_c: 3Php Transaminase | 2-Oxoglutarate + phosphoserine <-> L-Glutamate + 3-Phosphonooxypyruvate | cytosol | 2.6.1.52 | plut:EI981_20855 | -
rxn31801_c: Phosphoglycerate Dehydrogenase | NAD + 3-Phosphoglycerate <-> 3-Phosphonooxypyruvate + NADH + H+ | cytosol | 1.1.1.95 | pow:IJ21_23320 | -
rxn04787_c: L-2,4-diaminobutyrate acetyltransferase | Acetyl-CoA + L-2,4-Diaminobutyrate -> N-gamma-Acetyldiaminobutyrate + CoA + H+ | cytosol | 2.3.1.178 | pnp:IJ22_35900 or aeh:Mlg_1192 | -
rxn04788_c: Ectoine hydro-lyase | N-gamma-Acetyldiaminobutyrate <-> Ectoine + H2O | cytosol | 4.2.1.108 | keb:GXN75_13280 | -
rxn16641_c: R09800 | H2O + Ectoine <-> (2S)-2-acetamido-4-aminobutanoate | cytosol | 3.5.4.44 | gho:AL542_02290 or hadh:FRZ61_08310 or rel:REMIM1_PC00109 or bly:A2T55_10320 or bco:Bcell_3360 or mesw:A9K65_031015 or rel:REMIM1_PC00148 | -
rxn16642_c: N2-acetyl-L-2,4-diaminobutanoate amidohydrolase | H2O + (2S)-2-acetamido-4-aminobutanoate <-> Acetate + L-2,4-Diaminobutyrate | cytosol | 3.5.1.-, 3.5.1.125 | daa:AKL17_0185 | -
rxn38981_c: Rxn0-5234.M.Chlamyexp.L-Allo-Threonine | L-Allothreonine <-> Glycine + Acetaldehyde | cytosol | 4.1.2.48, 4.1.2.49, 4.1.2.5 | bbe:BBR47_51890 | -
rxn30386_c: dihydrolipoylprotein:NAD+ oxidoreductase | Dihydrolipolprotein + NAD <-> Lipoylprotein + NADH + H+ | cytosol | 1.8.1.4 | cau:Caur_0170 or pta:HPL003_20290 or plv:ERIC2_c09900 or pgl:PGA2_95p350 or ppq:PPSQR21_029800 | -
rxn30983_c: L-O-Phosphoserine phosphohydrolase | phosphoserine + H2O -> Phosphate + L-Serine | cytosol | 3.1.3.3 | paeh:H70357_02310 | -
rxn32961_c: L-Serine Ammonia-Lyase | L-Serine -> Pyruvate + NH3 | cytosol | 4.2.1.13, 4.3.1.17, 4.3.1.19 | plut:EI981_22275 or agn:AFK25_05490 or plv:ERIC2_c32260 or paih:ASL14_07775 or bss:BSUW23_08160 | -
rxn33994_c: Tryptophan Synthase | L-Serine + Indoleglycerol phosphate <-> H2O + L-Tryptophan + Glyceraldehyde3-phosphate | cytosol | 4.2.1.20 | gli:GLN3_03415 or plut:EI981_10390 | -
rxn06044_c: Cdp-Diacylglycerol:L-Serine 3-Phosphatidyltransferase | L-Serine + CDP-diacylglycerol <-> CMP + H+ + ps_BS | cytosol | 2.7.8.8 | pms:KNP414_07550 | -
rxn01142_c: Creatine amidinohydrolase | Creatine + H2O -> Sarcosine + Urea | cytosol | 3.5.3.3 | mamo:A6B35_32655 or cfn:CFAL_02435 | -
rxn27933_c: Homoserine Dehydrogenase | NAD + L-Homoserine <-> NADH + H+ + L-Aspartate4-semialdehyde | cytosol | 1.1.1.3 | pib:BBD41_07150 | -
rxn33374_c: Aspartate-Semialdehyde Dehydrogenase | 4-Phospho-L-aspartate + NADPH + H+ <-> L-Aspartate4-semialdehyde + NADP + Phosphate | cytosol | 1.2.1.11 | pow:IJ21_22080 or kci:CKCE_0405 | -
rxn27932_c: Homoserine Dehydrogenase | NADP + L-Homoserine <-> NADPH + H+ + L-Aspartate4-semialdehyde | cytosol | 1.1.1.3 | pib:BBD41_07150 | -
rxn32727_c: D-Serine Ammonia-Lyase | D-Serine -> NH3 + Pyruvate | cytosol | 4.3.1.18 | lri:NCTC12151_00074 | -
rxn27724_c: Aspartate Kinase | ATP + L-Aspartate <-> ADP + 4-Phospho-L-aspartate | cytosol | 2.7.2.4 | plw:D5F53_19200 or ppq:PPSQR21_020250 | -
rxn27943_c: D-Glycerate Dehydrogenase | NAD + Glycerate <-> Hydroxypyruvate + NADH + H+ | cytosol | 1.1.1.26, 1.1.1.29, 1.1.1.81 | plv:ERIC2_c09500 | -